FAD biosynthesis in Gluconacetobacter asukensis

Class: Cofactor biosynthesis. Proteins placed by automatic annotation (unreviewed entries).

Sub-pathway: FAD from FMN
Step 1 of 1: FAD synthase (EC 2.7.7.2); riboflavin kinase (EC 2.7.1.26). Genes: HLH35_14505 (A0A7W4J261)
  FMN + ATP + H(+) = FAD + diphosphate [RHEA:17237]
  riboflavin + ATP = FMN + ADP + H(+) [RHEA:14357]
